Pentose phosphate pathway in Pasteurella dagmatis
Subsystem of 754.3 (emmamglass/Bacterial_Pathogens_GENRE_Database), a genome-scale metabolic model of Pasteurella dagmatis. It holds 17 reactions and 27 genes.
The model file names no subsystems; reactions are grouped by the subsystem or pathway that their identifiers have in BiGG, VMH, KEGG or MetaCyc, so a group may be only a fragment of its pathway.
Gene identifiers with a prefix, such as salx:SALLE_v1c03860, appear to be sequence matches in KEGG and can belong to other species.

reaction | equation | compartment | EC | gene rule | PMID
rxn34262_c: Phosphoglucomutase | Ribose 1-phosphate ⇌ alpha-D-Ribose 5-phosphate | cytosol | 5.4.2.2, 5.4.2.7 | salx:SALLE_v1c03860 | -
rxn34273_c: Transketolase | D-Xylulose5-phosphate + alpha-D-Ribose 5-phosphate ⇌ Sedoheptulose7-phosphate + Glyceraldehyde3-phosphate | cytosol | 2.2.1.1 | pdag:4362423_01639 | -
rxn03884_c: 2-Dehydro-3-Deoxy-D-Gluconate-6-Phosphate D-Glyceraldehyde-3-Phosphate-Lyase | 2-Keto-3-deoxy-6-phosphogluconate ⇌ Glyceraldehyde3-phosphate + Pyruvate | cytosol | 4.1.2.-, 4.1.2.14 | pdag:4362423_00172 | -
rxn27536_c: D-Fructose 6-phosphate:D-glyceraldehyde-3-phosphate glycolaldehyde transferase | D-Xylulose5-phosphate + D-Erythrose4-phosphate ⇌ Glyceraldehyde3-phosphate + 6-O-phosphonato-beta-D-fructofuranose | cytosol | 2.2.1.1 | pdag:4362423_01639 | -
rxn33318_c: Transaldolase | Glyceraldehyde3-phosphate + Sedoheptulose7-phosphate ⇌ D-fructose-6-phosphate + D-Erythrose4-phosphate | cytosol | 2.2.1.2 | pdag:4362423_01691 | -
rxn00784_c: 2-Deoxy-D-Ribose-5-Phosphate Acetaldehyde-Lyase (D-Glyceraldehyde-3-Phosphate-Forming) | deoxyribose-5-phosphate ⇌ Acetaldehyde + Glyceraldehyde3-phosphate | cytosol | 4.1.2.4 | pdag:4362423_01524 or tid:Thein_0176 | -
rxn01107_c: D-Glucono-1,5-lactone lactonohydrolase | Gluconolactone + H2O ⇌ GLCN + H+ | cytosol | 3.1.1.17 | pdag:4362423_01633 | -
rxn34226_c: Gluconokinase | ATP + GLCN ⇌ ADP + H+ + 6-Phospho-D-gluconate | cytosol | 2.7.1.12 | pdag:4362423_01088 or plul:FOB45_07860 | -
rxn38009_c: Phosphogluconate Dehydrogenase (Decarboxylating) | 6-Phospho-D-gluconate + NADP ⇌ NADPH + CO2 + D-Ribulose5-phosphate | cytosol | 1.1.1.351, 1.1.1.44 | snu:SPNA45_01674 or mkr:MKOR_00050 or pdag:4362423_01735 | -
rxn38284_c: 5-phosphoribose isomerase | ribose-5-phosphate ⇌ D-Ribulose5-phosphate | cytosol | 5.3.1.6 | dfg:B0537_15720 or pcay:FRD00_24375 or pdag:4362423_01462 | -
rxn28146_c: Erythrose-4-Phosphate Epimerase | D-Ribulose5-phosphate ⇌ D-Xylulose5-phosphate | cytosol | 5.1.3.1 | pdag:4362423_01673 | -
rxn19018_c: 6-Phosphogluconolactonase | H2O + 6-phospho-D-glucono-1-5-lactone ⇌ H+ + 6-Phospho-D-gluconate | cytosol | 3.1.1.31 | pdag:4362423_01733 | -
rxn33469_c: Ribokinase | D-Ribose + ATP ⇌ ADP + H+ + ribose-5-phosphate | cytosol | 2.7.1.15 | mbj:KQ51_01759 or csci:HDCHBGLK_00952 or pcib:F9282_09580 or pdag:4362423_01202 or thg:TCELL_1406 or pvg:CRN77_11395 | -
rxn38273_c: 5-phosphoribose pyrophosphorylase | ATP + ribose-5-phosphate ⇌ AMP + H+ + PRPP | cytosol | 2.7.6.1 | pdag:4362423_00615 | -
rxn01987_c: Deoxyribokinase | deoxyribose-5-phosphate + ADP + H+ ⇌ Thyminose + ATP | cytosol | 2.7.1.15 | mbj:KQ51_01759 or csci:HDCHBGLK_00952 or pcib:F9282_09580 or pdag:4362423_01202 or thg:TCELL_1406 or pvg:CRN77_11395 | -
rxn38115_c: 6-phosphoglucose dehydrogenase | NADP + beta-D-Glucose 6-phosphate ⇌ 6-phospho-D-glucono-1-5-lactone + NADPH + H+ | cytosol | 1.1.1.49 | pdag:4362423_01732 | -
rxn27876_c: ATP:(R)-glycerate 2-phosphotransferase | ATP + Glycerate ⇌ 2-Phospho-D-glycerate + ADP + H+ | cytosol | 2.7.1.-, 2.7.1.165, 2.7.1.31 | pdag:4362423_01504 or tni:TVNIR_3182 | -

Genes: salx:SALLE_v1c03860, dfg:B0537_15720, pcay:FRD00_24375, pdag:4362423_01462, pdag:4362423_00172, pdag:4362423_01633, mbj:KQ51_01759, csci:HDCHBGLK_00952, pcib:F9282_09580, pdag:4362423_01202, thg:TCELL_1406, pvg:CRN77_11395, pdag:4362423_01732, pdag:4362423_01504, tni:TVNIR_3182, pdag:4362423_01639, snu:SPNA45_01674, mkr:MKOR_00050, pdag:4362423_01735, pdag:4362423_01691, pdag:4362423_01088, plul:FOB45_07860, pdag:4362423_01673, pdag:4362423_01524, tid:Thein_0176, pdag:4362423_01733, pdag:4362423_00615